MapMan bin: Protein modification > glycosylation > N-linked glycosylation > complex N-glycan maturation > N-acetylglucosaminyltransferase (GnT-II)
Species: Oryza sativa Japonica Group
Database: MapMan bin assignment (MapMan store resource 541)
Identifier: 18.1.1.6.6
Parent bin: Protein modification > glycosylation > N-linked glycosylation > complex N-glycan maturation

Genes assigned to this bin (1):
- LOC136351054 (alpha-1,6-mannosyl-glycoprotein 2-beta-N-acetylglucosaminyltransferase)
